Organism: Actinomadura latina. Proteins placed by automatic annotation (unreviewed entries).

Sub-pathway: (4-hydroxyphenyl)pyruvate from prephenate (NAD(+) route)
Step 1 of 1: prephenate dehydrogenase (EC 1.3.1.12). Genes: HGB48_15680 (A0A846Z4K4)
  prephenate + NAD(+) = 3-(4-hydroxyphenyl)pyruvate + CO2 + NADH [RHEA:13869]

Pathway: L-tyrosine biosynthesis (amino-acid biosynthesis) in Actinomadura latina.
